L-proline biosynthesis in Clostridium estertheticum

Class: Amino-acid biosynthesis. Proteins placed by automatic annotation (unreviewed entries).

Sub-pathway: L-glutamate 5-semialdehyde from L-glutamate
Step 1 of 2: glutamate 5-kinase (EC 2.7.2.11). Genes: proB (A7L45_05150, A0A1J0GDT8)
  L-glutamate + ATP = L-glutamyl 5-phosphate + ADP [RHEA:14877]
Step 2 of 2: glutamate-5-semialdehyde dehydrogenase (EC 1.2.1.41). Genes: proA (A7L45_05155, A0A1J0GF14)
  L-glutamate 5-semialdehyde + phosphate + NADP(+) = L-glutamyl 5-phosphate + NADPH + H(+) [RHEA:19541]

Sub-pathway: L-proline from L-glutamate 5-semialdehyde
Step 1 of 1: pyrroline-5-carboxylate reductase (EC 1.5.1.2). Genes: proC (A7L45_03570, A0A1J0GCX3)
  L-proline + NAD(+) = (S)-1-pyrroline-5-carboxylate + NADH + 2 H(+) [RHEA:14105]
  L-proline + NADP(+) = (S)-1-pyrroline-5-carboxylate + NADPH + 2 H(+) [RHEA:14109]
Step 1 of 1: pyrroline-5-carboxylate reductase (EC 1.5.1.2). Genes: proC (A7L45_21605, A0A1J0GM48)
  L-proline + NADP(+) = (S)-1-pyrroline-5-carboxylate + NADPH + 2 H(+) [RHEA:14109]
  L-proline + NAD(+) = (S)-1-pyrroline-5-carboxylate + NADH + 2 H(+) [RHEA:14105]
